Abscisic acid homeostasis

Organism: Citrullus lanatus
Source: Plant Reactome R-CLA-9608520; GO: abscisic acid homeostasis (GO:1902265)

Inferred computationally, by protein orthology, from the curated rice pathway; names of forms and residue numbers follow that pathway's proteins.

Part of: Hormone signaling, transport, and metabolism
Contains the pathways:
- Abscisic acid biosynthesis

Members (sub-pathways included) (8): Cla003133, Cla003134, Cla005404, Cla005453, Cla005910, Cla009779, Cla015245, Cla019578